Organism: Physcomitrium patens
Source: MapMan bin assignment (MapMan store resource 542)

Genes assigned to this bin (1):
- pp3c4_3720v3.1

MapMan bin: Photosynthesis > photophosphorylation > photosystem II > photosynthetic acclimation > acclimation factor activities > acclimation factor (APE)
Identifier: 1.1.1.5.5.2
Parent bin: Photosynthesis > photophosphorylation > photosystem II > photosynthetic acclimation > acclimation factor activities
